L-proline biosynthesis in Dactylellina haptotyla CBS 200.50

Class: Amino-acid biosynthesis. Proteins placed by automatic annotation (unreviewed entries).

Sub-pathway: L-glutamate 5-semialdehyde from L-glutamate
Step 2 of 2: glutamate-5-semialdehyde dehydrogenase (EC 1.2.1.41). Genes: H072_7232 (S8A824)
  L-glutamate 5-semialdehyde + phosphate + NADP(+) = L-glutamyl 5-phosphate + NADPH + H(+) [RHEA:19541]

Sub-pathway: L-glutamate 5-semialdehyde from L-ornithine
Step 1 of 1: ornithine aminotransferase (EC 2.6.1.13). Genes: H072_9308 (S8A2V4)
  a 2-oxocarboxylate + L-ornithine = L-glutamate 5-semialdehyde + an L-alpha-amino acid [RHEA:13877]

Sub-pathway: L-proline from L-glutamate 5-semialdehyde
Step 1 of 1: pyrroline-5-carboxylate reductase (EC 1.5.1.2). Genes: H072_8030 (S8AB60)
  L-proline + NADP(+) = (S)-1-pyrroline-5-carboxylate + NADPH + 2 H(+) [RHEA:14109]
